Thymidylate biosynthesis in Saliniradius amylolyticus HMF8227

Genome GCF_003143555.1 (Gammaproteobacteria); 4 of 7 orthologous groups present.

- Dcd, dCTP deaminase (COG0717; EC 3.5.4.13): HMF8227_RS05255 (WP_109339178.1, 196 aa)
  dCTP + H2O + H(+) = dUTP + NH4(+)
- Dut, dUTP pyrophosphatase (dUTPase) (COG0756; EC 3.6.1.23): HMF8227_RS00305 (WP_109338272.1, 152 aa)
  dUTP + H2O = dUMP + diphosphate + H(+)
- ThyA, Thymidylate synthase (COG0207; EC 2.1.1.45): HMF8227_RS02735 (WP_109338717.1, 277 aa)
  dUMP + (6R)-5,10-methylene-5,6,7,8-tetrahydrofolate = 7,8-dihydrofolate + dTMP
- Tmk, Thymidylate kinase (COG0125; EC 2.7.4.9): HMF8227_RS07685 (WP_109339625.1, 206 aa)
  dTMP + ATP = dTDP + ADP
Not found in this genome: NrdD (COG1328), Dut2 (COG4508), ThyX (COG1351)
